superpathway of acetyl-CoA biosynthesis

Organism: Miscanthus sinensis
Source: MsinensisCyc enzyme list, placed on PMN pathways by enzyme name (computationally predicted pathway/genome database)

Steps:
[acetyl-CoA biosynthesis III (from citrate)]
1. citrate + coenzyme A + ATP => oxaloacetate + acetyl-CoA + phosphate + ADP (EC 2.3.3.8; ATP-CITRATE-PRO-S--LYASE-RXN)
   enzyme: ATP-citrate synthase, encoded by MisinT157500, Misin15G138100, Misin19G179500, MisinT116500, Misin10G195500, Misin14G122400, Misin06G124000, Misin06G124100, Misin06G123700
[pyruvate decarboxylation to acetyl CoA]
2. coenzyme A + a [pyruvate dehydrogenase E2 protein] N6-S-acetyldihydrolipoyl-L-lysine => acetyl-CoA + a [pyruvate dehydrogenase E2 protein] N6-dihydrolipoyl-L-lysine (EC 2.3.1.12; RXN0-1133)
   enzyme: lipoate acetyltransferase, encoded by Misin15G058400, Misin02G025200, Misin07G094000, Misin08G078700, Misin04G181700, Misin03G169600, Misin01G039600, Misin13G111100, Misin14G056400, Misin07G305800
   follows step 4
3. a [pyruvate dehydrogenase E2 protein] N6-dihydrolipoyl-L-lysine + NAD+ => a [pyruvate dehydrogenase E2 protein] N6-lipoyl-L-lysine + NADH + H+ (EC 1.8.1.4; RXN0-1132)
   enzyme: dihydrolipoamide dehydrogenase, encoded by Misin16G060400, Misin06G135600, Misin05G146600, Misin05G148700, Misin17G065700, Misin17G068000, Misin16G077600
4. pyruvate + a [pyruvate dehydrogenase E2 protein] N6-lipoyl-L-lysine + H+ => a [pyruvate dehydrogenase E2 protein] N6-S-acetyldihydrolipoyl-L-lysine + CO2 (EC 1.2.4.1; RXN0-1134)
   enzyme: pyruvate:[dihydrolipoyllysine-residue acetyltransferase]-lipoyllysine 2-oxidoreductase, encoded by Misin18G109800, Misin07G486500, Misin12G016500, Misin12G052200, Misin02G132300, Misin15G185100, Misin02G156800, Misin08G277900, Misin01G135100, Misin04G242700, Misin19G122500, Misin03G221000, Misin14G165500, Misin13G167500, Misin07G264600, Misin11G007400

Genes (42): MisinT157500, Misin15G138100, Misin19G179500, MisinT116500, Misin10G195500, Misin14G122400, Misin06G124000, Misin06G124100, Misin06G123700, Misin15G058400, Misin02G025200, Misin07G094000, Misin08G078700, Misin04G181700, Misin03G169600, Misin01G039600, Misin13G111100, Misin14G056400, Misin07G305800, Misin16G060400, Misin06G135600, Misin05G146600, Misin05G148700, Misin17G065700, Misin17G068000, Misin16G077600, Misin18G109800, Misin07G486500, Misin12G016500, Misin12G052200, Misin02G132300, Misin15G185100, Misin02G156800, Misin08G277900, Misin01G135100, Misin04G242700, Misin19G122500, Misin03G221000, Misin14G165500, Misin13G167500, Misin07G264600, Misin11G007400

Identifier: PWY-5173
Pathway class: Acetyl-CoA Biosynthesis
Sub-pathways: acetyl-CoA biosynthesis III (from citrate); pyruvate decarboxylation to acetyl CoA
Linked pathways: pyruvate -> Calvin-Benson-Bassham cycle -> glycolysis IV (plant cytosol)
Evidence in the reference record: curator inference

Summary (from the reference record of this pathway):
Acetyl-CoA is a central metabolite that plays important roles in many aspects of metabolism. In plant cells, there are at least four distinct acetyl-CoA pools in different subcellular compartments, the cytosol, the mitochondrion, the plastid, and the microbody. Each pool is used in the biosynthesis of distinct metabolites in the corresponding subcellular location. The cytosolic acetyl-CoAs are substrates for the synthesis of many secondary metabolites including flavonoids and terpenoids, and very long chain fatty acids which are themselves substrates for storage lipids and cuticle waxes. The mitochondrial acetyl-CoAs feed into the TCA cycle for the generation of energy and reducing power. The plastid acetyl-CoAs serve as precursors of de novo fatty acid biosynthesis. In the glyoxysome, acetyl-CoAs generated from the breakdown of storage lipids are converted to carbohydrates via the glyoxylate cycle and gluconeogenesis. Research advances in the recent years have addressed questions concerning where the individual acetyl-CoA pools are made from, especially for the mitochondrial, plastid and cytosolic pools. In the mitochondrion and plastid, acetyl-CoA is derived from pyruvate by pyruvate dehydrogenase complex composed of three enzyme activities, pyruvate dehydrogenase, dihydrolipoyl acetyltransferase, and dihydrolipoyl dehydrogenase. Pyruvate is generated from glycolysis in the cytosol which then enters the mitochondrion. In the plastid, pyruvate is generated from the Calvin cycle. Plants have two forms of pyruvate dehydrogenase complex, one in the plastid and the other in the mitochondrion. The two complexes differ in many aspects of enzyme characteristics and regulations. In the cytosol, acetyl-CoA is generated from citrate, which itself is derived from the TCA cycle and exported out of the mitochondrion. The conversion of citrate to acetyl-CoA is catalyzed by citrate-ATP lyase. This enzyme activity has only been detected in plants and vertebrates.
